Lipid IV(A) biosynthesis in Crenobacter luteus

Class: Glycolipid biosynthesis. Proteins placed by automatic annotation (unreviewed entries).

Sub-pathway: lipid IV(A) from (3R)-3-hydroxytetradecanoyl-[acyl-carrier-protein] and UDP-N-acetyl-alpha-D-glucosamine
Step 1 of 6: acyl-[acyl-carrier-protein]--UDP-N-acetylglucosamine O-acyltransferase (EC 2.3.1.129). Genes: lpxA (AVW16_05350, A0A161RCD2)
  a (3R)-hydroxyacyl-[ACP] + UDP-N-acetyl-alpha-D-glucosamine = a UDP-3-O-[(3R)-3-hydroxyacyl]-N-acetyl-alpha-D-glucosamine + holo-[ACP] [RHEA:67812]
Step 2 of 6: UDP-3-O-acyl-N-acetylglucosamine deacetylase (EC 3.5.1.108). Genes: lpxC (AVW16_03710, A0A165EKD0)
  a UDP-3-O-[(3R)-3-hydroxyacyl]-N-acetyl-alpha-D-glucosamine + H2O = a UDP-3-O-[(3R)-3-hydroxyacyl]-alpha-D-glucosamine + acetate [RHEA:67816]
Step 4 of 6: UDP-2,3-diacylglucosamine diphosphatase (EC 3.6.1.54). Genes: lpxH (AVW16_02525, A0A161SBC6)
  UDP-2-N,3-O-bis[(3R)-3-hydroxytetradecanoyl]-alpha-D-glucosamine + H2O = 2-N,3-O-bis[(3R)-3-hydroxytetradecanoyl]-alpha-D-glucosaminyl 1-phosphate + UMP + 2 H(+) [RHEA:25213]
Step 6 of 6: tetraacyldisaccharide 4'-kinase (EC 2.7.1.130). Genes: lpxK (AVW16_00520, A0A163CEW7)
  a lipid A disaccharide + ATP = a lipid IVA + ADP + H(+) [RHEA:67840]
